Organism: Marchantia polymorpha
Source: MapMan bin assignment (MapMan store resource 538)

Genes assigned to this bin (1):
- mapoly0104s0033

MapMan bin: Vesicle trafficking > multi-pathway trafficking regulation > target membrane fusion > regulation > regulatory ATPase (NSF/SEC18)
Identifier: 22.5.3.2.4
Parent bin: Vesicle trafficking > multi-pathway trafficking regulation > target membrane fusion > regulation
